GMP biosynthesis in Blastococcus colisei

Class: Purine metabolism. Proteins placed by automatic annotation (unreviewed entries).

Sub-pathway: GMP from XMP (L-Gln route)
Step 1 of 1: GMP synthase (glutamine-hydrolyzing) (EC 6.3.5.2). Genes: guaA (FHU33_0779, A0A543PBF1)
  XMP + L-glutamine + ATP + H2O = GMP + L-glutamate + AMP + diphosphate + 2 H(+) [RHEA:11680]
